# RNA processing > pre-mRNA splicing > U2-type-intron-specific major spliceosome > U2 small nuclear ribonucleoprotein particle (snRNP) > splicing factor 3A complex > component SF3A3

Organism: Amborella trichopoda
Source: MapMan bin assignment (PLAZA 5.0)

Genes assigned to this bin (2):
- ATR0602G008
- ATR0602G148

Identifier: 16.2.1.2.3.3
Parent bin: RNA processing > pre-mRNA splicing > U2-type-intron-specific major spliceosome > U2 small nuclear ribonucleoprotein particle (snRNP) > splicing factor 3A complex
